Peptidoglycan biosynthesis in Micromonospora zingiberis

Class: Cell wall biogenesis. Proteins placed by automatic annotation (unreviewed entries).

Member: D-alanine--D-alanine ligase (EC 6.3.2.4). Genes: ddl (E0H26_24945, A0A4R0G7U7), ddl (E0H26_05190, A0A4R0GVW3), ddl (E0H26_18900, A0A4V2LW82)
  2 D-alanine + ATP = D-alanyl-D-alanine + ADP + phosphate + H(+) [RHEA:11224]
Member: UDP-N-acetylmuramate dehydrogenase (EC 1.3.1.98). Genes: murB (E0H26_06815, A0A4R0GT89)
  UDP-N-acetyl-alpha-D-muramate + NADP(+) = UDP-N-acetyl-3-O-(1-carboxyvinyl)-alpha-D-glucosamine + NADPH + H(+) [RHEA:12248]
Member: UDP-N-acetylglucosamine 1-carboxyvinyltransferase (EC 2.5.1.7). Genes: murA (E0H26_18130, A0A4R0GK00), murA (E0H26_09585, A0A4R0GMH4)
  phosphoenolpyruvate + UDP-N-acetyl-alpha-D-glucosamine = UDP-N-acetyl-3-O-(1-carboxyvinyl)-alpha-D-glucosamine + phosphate [RHEA:18681]
Member: UDP-N-acetylmuramate--L-alanine ligase (EC 6.3.2.8). Genes: murC (E0H26_10135, A0A4R0GM47)
  UDP-N-acetyl-alpha-D-muramate + L-alanine + ATP = UDP-N-acetyl-alpha-D-muramoyl-L-alanine + ADP + phosphate + H(+) [RHEA:23372]
Member: UDP-N-acetylmuramoyl-L-alanyl-D-glutamate--2,6-diaminopimelate ligase (EC 6.3.2.13). Genes: murE (E0H26_10110, A0A4R0GN88)
  UDP-N-acetyl-alpha-D-muramoyl-L-alanyl-D-glutamate + meso-2,6-diaminopimelate + ATP = UDP-N-acetyl-alpha-D-muramoyl-L-alanyl-gamma-D-glutamyl-meso-2,6-diaminopimelate + ADP + phosphate + H(+) [RHEA:23676]
Member: UDP-N-acetylmuramoyl-tripeptide--D-alanyl-D-alanine ligase (EC 6.3.2.10). Genes: murF (E0H26_10115, A0A4R0GK54)
  D-alanyl-D-alanine + UDP-N-acetyl-alpha-D-muramoyl-L-alanyl-gamma-D-glutamyl-meso-2,6-diaminopimelate + ATP = UDP-N-acetyl-alpha-D-muramoyl-L-alanyl-gamma-D-glutamyl-meso-2,6-diaminopimeloyl-D-alanyl-D-alanine + ADP + phosphate + H(+) [RHEA:28374]
Member: phospho-N-acetylmuramoyl-pentapeptide-transferase (EC 2.7.8.13). Genes: mraY (E0H26_10120, A0A4V2LWU9)
  UDP-N-acetyl-alpha-D-muramoyl-L-alanyl-gamma-D-glutamyl-meso-2,6-diaminopimeloyl-D-alanyl-D-alanine + di-trans,octa-cis-undecaprenyl phosphate = di-trans,octa-cis-undecaprenyl diphospho-N-acetyl-alpha-D-muramoyl-L-alanyl-D-glutamyl-meso-2,6-diaminopimeloyl-D-alanyl-D-alanine + UMP [RHEA:28386]
Member: undecaprenyldiphospho-muramoylpentapeptide beta-N-acetylglucosaminyltransferase (EC 2.4.1.227). Genes: murG (E0H26_10130, A0A4R0GKX8)
  di-trans,octa-cis-undecaprenyl diphospho-N-acetyl-alpha-D-muramoyl-L-alanyl-D-glutamyl-meso-2,6-diaminopimeloyl-D-alanyl-D-alanine + UDP-N-acetyl-alpha-D-glucosamine = di-trans,octa-cis-undecaprenyl diphospho-[N-acetyl-alpha-D-glucosaminyl-(1->4)]-N-acetyl-alpha-D-muramoyl-L-alanyl-D-glutamyl-meso-2,6-diaminopimeloyl-D-alanyl-D-alanine + UDP + H(+) [RHEA:31227]
Member: lipid II isoglutaminyl synthase (glutamine-hydrolyzing) (EC 6.3.5.13); glutaminase (EC 3.5.1.2). Genes: gatD (E0H26_10075, A0A4R0GR20)
  beta-D-GlcNAc-(1->4)-Mur2Ac(oyl-L-Ala-gamma-D-Glu-L-Lys-D-Ala-D-Ala)-di-trans,octa-cis-undecaprenyl diphosphate + L-glutamine + ATP + H2O = beta-D-GlcNAc-(1->4)-Mur2Ac(oyl-L-Ala-D-isoglutaminyl-L-Lys-D-Ala-D-Ala)-di-trans,octa-cis-undecaprenyl diphosphate + L-glutamate + ADP + phosphate + H(+) [RHEA:57928]
  L-glutamine + H2O = L-glutamate + NH4(+) [RHEA:15889]
Member: lipid II isoglutaminyl synthase (glutamine-hydrolyzing) (EC 6.3.5.13). Genes: murT (E0H26_10080, A0A4R0GN60)
  beta-D-GlcNAc-(1->4)-Mur2Ac(oyl-L-Ala-gamma-D-Glu-L-Lys-D-Ala-D-Ala)-di-trans,octa-cis-undecaprenyl diphosphate + L-glutamine + ATP + H2O = beta-D-GlcNAc-(1->4)-Mur2Ac(oyl-L-Ala-D-isoglutaminyl-L-Lys-D-Ala-D-Ala)-di-trans,octa-cis-undecaprenyl diphosphate + L-glutamate + ADP + phosphate + H(+) [RHEA:57928]
  beta-D-GlcNAc-(1->4)-Mur2Ac(oyl-L-Ala-gamma-D-O-P-Glu-L-Lys-D-Ala-D-Ala)-di-trans,octa-cis-undecaprenyl diphosphate + NH4(+) = beta-D-GlcNAc-(1->4)-Mur2Ac(oyl-L-Ala-D-isoglutaminyl-L-Lys-D-Ala-D-Ala)-di-trans,octa-cis-undecaprenyl diphosphate + phosphate + H(+) [RHEA:57932]
  beta-D-GlcNAc-(1->4)-Mur2Ac(oyl-L-Ala-gamma-D-Glu-L-Lys-D-Ala-D-Ala)-di-trans,octa-cis-undecaprenyl diphosphate + ATP = beta-D-GlcNAc-(1->4)-Mur2Ac(oyl-L-Ala-gamma-D-O-P-Glu-L-Lys-D-Ala-D-Ala)-di-trans,octa-cis-undecaprenyl diphosphate + ADP [RHEA:59488]
Member: UDP-N-acetyl-alpha-D-muramoyl-L-alanyl-L-glutamate epimerase (EC 5.1.1.23). Genes: murL (E0H26_08030, A0A4R0GL25)
  UDP-N-acetyl-alpha-D-muramoyl-L-alanyl-L-glutamate + ATP + H2O = UDP-N-acetyl-alpha-D-muramoyl-L-alanyl-D-glutamate + AMP + diphosphate + H(+) [RHEA:58812]
Member: UDP-N-acetylmuramoyl-L-alanine--L-glutamate ligase (EC 6.3.2.53). Genes: murD2 (E0H26_08035, A0A4V2LWY8)
  UDP-N-acetyl-alpha-D-muramoyl-L-alanine + L-glutamate + ATP = UDP-N-acetyl-alpha-D-muramoyl-L-alanyl-L-glutamate + ADP + phosphate + H(+) [RHEA:58816]
Other members. Genes: E0H26_19640 (A0A4R0GJV5), E0H26_15190 (A0A4R0GM43), E0H26_09485 (A0A4V2LX11), E0H26_19645 (A0A4V6N392)
